Keratoconus 1
Mus musculus, Rat Genome Database disease ontology annotations

Identifier: DOID:9003318
Synonyms: KTCN1
Parent terms: is a keratoconus
Evidence codes: ISO sequence orthology

Genes annotated directly (4):
- Il17b (interleukin 17B): ISO from ClinVar
- Zfp469 (zinc finger protein 469): ISO from ClinVar PMID:24895405
- Skp1 (S-phase kinase-associated protein 1): ISO from ClinVar
- Vsx1 (visual system homeobox 1): ISO from CTD; ISO from OMIM; ISO from ClinVar PMID:11978762; 3 more

Shown not to apply (1):
- Vsx1 : no association, ISO PMID:17960127; ISO PMID:18216574
